One subsystem of EMBL GEMs Desulfotomaculum nigrificans CO 1 SRB, a genome-scale metabolic model of Desulfotomaculum nigrificans CO 1 SRB: 5 reactions and 4 genes.
The model file names no subsystems; reactions are grouped by the subsystem or pathway that their identifiers have in BiGG, VMH, KEGG or MetaCyc, so a group may be only a fragment of its pathway.

reaction | equation | compartment | EC | gene rule | PMID
Sulfite reductase (menaquinol) periplasmic | 3 Menaquinol 8 [cytosol] + 2 H+ [periplasm] + Sulfite [periplasm] => 3 Menaquinone 8 [cytosol] + 3 H2O [periplasm] + Hydrogen sulfide [periplasm] | several | - | WP_013810678.1 and WP_013810679.1 | -
Sulfite reductase (cytochrome) periplasmic | 8 H+ + Sulfite + 6 Periplasmic cytochromes c type - reduced => 3 H2O + Hydrogen sulfide + 6 Periplasmic cytochromes c type oxidized | periplasm | - | WP_013810678.1 | -
Thiosulfate Reductase | 2 Reduced glutathione + Thiosulfate <=> Oxidized glutathione + Hydrogen sulfide + Sulfite | cytosol | 2.8.1.3 | - | -
Sulfite reductase (ferredoxin dependent) | 8 H+ + Sulfite + 3 Ferredoxin (reduced form 4:2) => 3 H2O + Hydrogen sulfide + 3 Ferredoxin (oxidized form 4:2) | cytosol | - | WP_003540078.1 and WP_013809459.1 | -
Sulfite reductase (NADPH2) | 5 H+ + 3 Nicotinamide adenine dinucleotide phosphate - reduced + Sulfite => 3 H2O + Hydrogen sulfide + 3 Nicotinamide adenine dinucleotide phosphate | cytosol | 1.8.1.2 | WP_003540078.1 and WP_013809459.1 | -

Genes: WP_013810678.1, WP_013810679.1, WP_003540078.1, WP_013809459.1

Subsystem: Sulfur metabolism